# ABC transporters - Collinsella aerofaciens
KEGG pathway caer02010
Organism: Collinsella aerofaciens (Prokaryotes > Bacteria > Actinomycetota > Collinsella)
Projected from a reference pathway through KEGG orthologs, so not all of it need apply to this organism.
Class: Environmental Information Processing > Membrane transport

The ATP-binding cassette (ABC) transporters form one of the largest known protein families, and are widespread in bacteria, archaea, and eukaryotes. They couple ATP hydrolysis to active transport of a wide variety of substrates such as ions, sugars, lipids, sterols, peptides, proteins, and drugs. The structure of a prokaryotic ABC transporter usually consists of three components; typically two integral membrane proteins each having six transmembrane segments, two peripheral proteins that bind and hydrolyze ATP, and a periplasmic (or lipoprotein) substrate-binding protein. Many of the genes for the three components form operons as in fact observed in many bacterial and archaeal genomes. On the other hand, in a typical eukaryotic ABC transporter, the membrane spanning protein and the ATP-binding protein are fused, forming a multi-domain protein with the membrane-spanning domain (MSD) and the nucleotide-binding domain (NBD).

[Interactions and regulation (reference wiring, genes placed by orthology)]
* Orthophosphate is linked to the complex of pstB + pstA + pstC + CSV91_04230 [pstS]/CSV91_01575 [pstS] (relation type not given).
* Lipopolysaccharide is linked to CSV91_03685 [wzt] (relation type not given).
* L-Aspartate/L-Glutamate/L-Glutamine is linked to the complex of CSV91_07880 [peb1A] + CSV91_07885 [peb1B]/CSV91_07890 [peb1B] + CSV91_07875 [peb1C] (relation type not given).
* Molybdate is linked to the complex of CSV91_01795 [modC] + modB + modA (relation type not given).
* L-Glutamate is linked to the complex of CSV91_05840 [gluA] + CSV91_05835 [gluD] + CSV91_05830 [gluC] + CSV91_05825 [gluB] (relation type not given).
* L-Arginine/L-Lysine/L-Histidine is linked to the complex of CSV91_01140 [artQ] + CSV91_01145 [artR] (relation type not given).
* Maltose/Maltodextrin is linked to CSV91_06800 [msmX] (relation type not given).
* Galactose oligosaccharide/Cyclomaltodextrin/Maltodextrin is linked to CSV91_06800 [msmX] (relation type not given).
* L-Lysine is linked to the complex of CSV91_07030 [lysY] + CSV91_07035 [lysX2] + CSV91_07040 [lysX1] (relation type not given).
* L-Valine/L-Leucine/L-Isoleucine is linked to the complex of CSV91_00680 [livF] + CSV91_00675 [livG] + CSV91_00670 [livM] + CSV91_00665 [livH] + CSV91_00655 [livK]/CSV91_00660 [livK] (relation type not given).
* Melibiose/Raffinose/Isomaltotriose is linked to CSV91_06800 [msmX] (relation type not given).
* Mannitol/D-Sorbitol is linked to CSV91_06800 [msmX] (relation type not given).
* Sucrose/Maltose/alpha,alpha-Trehalose is linked to CSV91_06800 [msmX] (relation type not given).
* Oligopeptide is linked to CSV91_00900 [oppA] (relation type not given).
* Cellobiose is linked to CSV91_06800 [msmX] (relation type not given).
* alpha-1,5-L-Arabinobiose/alpha-1,5-L-Arabinotriose/alpha-1,5-L-Arabinotetraose is linked to CSV91_06800 [msmX] (relation type not given).
* Chitobiose is linked to CSV91_06800 [msmX] (relation type not given).
* D-Glucose/D-Mannose is linked to CSV91_06800 [msmX] (relation type not given).
* Cobalt ion is linked to the complex of CSV91_09010 [cbiQ] + CSV91_09005 [cbiM] + CSV91_09015 [cbiO] (relation type not given).
* Nickel is linked to the complex of CSV91_09010 [cbiQ] + CSV91_09005 [cbiM] + CSV91_09015 [cbiO] (relation type not given).
* Biotin is linked to CSV91_05660 [ecfT]/CSV91_07925 [ecfT]/CSV91_01345 [ecfT] (relation type not given).

[Genes]
* modA (CSV91_01785): molybdate ABC transporter substrate-binding protein [K02020]
* modB (CSV91_01790): molybdate ABC transporter permease subunit [K02018]
* CSV91_01795: ABC transporter [K02017; EC 7.3.2.5]
* CSV91_06800: ABC transporter ATP-binding protein [K10112; EC 7.5.2.-]
* CSV91_04230: phosphate-binding protein [K02040]
* CSV91_01575: phosphate ABC transporter substrate-binding protein [K02040]
* pstC (CSV91_04225): phosphate ABC transporter permease subunit PstC [K02037]
* pstC (CSV91_01580): phosphate ABC transporter permease subunit PstC [K02037]
* pstA (CSV91_04220): phosphate ABC transporter, permease protein PstA [K02038]
* pstA (CSV91_01585): phosphate ABC transporter, permease protein PstA [K02038]
* pstB (CSV91_09210): phosphate ABC transporter ATP-binding protein [K02036; EC 7.3.2.1]
* pstB (CSV91_04215): phosphate ABC transporter ATP-binding protein [K02036; EC 7.3.2.1]
* pstB (CSV91_01590): phosphate ABC transporter ATP-binding protein [K02036; EC 7.3.2.1]
* CSV91_07880: amino acid ABC transporter substrate-binding protein [K10039]
* CSV91_07885: glutamine ABC transporter permease [K10040]
* CSV91_07890: amino acid ABC transporter permease [K10040]
* CSV91_07875: amino acid ABC transporter ATP-binding protein [K10041; EC 7.4.2.1]
* CSV91_05825: ABC transporter substrate-binding protein [K10005]
* CSV91_05830: amino acid ABC transporter permease [K10006]
* CSV91_05835: amino acid ABC transporter permease [K10007]
* CSV91_05840: glutamate ABC transporter ATP-binding protein [K10008; EC 7.4.2.1]
* CSV91_01140: amino acid ABC transporter permease [K17077]
* CSV91_01145: ectoine/hydroxyectoine ABC transporter ATP-binding protein EhuA [K23060; EC 7.4.2.1]
* CSV91_07040: hypothetical protein [K17073]
* CSV91_07035: amino acid ABC transporter permease [K17074]
* CSV91_07030: ABC transporter [K17076]
* CSV91_00655: amino acid ABC transporter substrate-binding protein [K01999]
* CSV91_00660: amino acid ABC transporter substrate-binding protein [K01999]
* CSV91_00665: branched-chain amino acid ABC transporter permease [K01997]
* CSV91_00670: amino acid ABC transporter permease [K01998]
* CSV91_00675: ABC transporter ATP-binding protein [K01995]
* CSV91_00680: ABC transporter ATP-binding protein [K01996]
* CSV91_00900: ABC transporter substrate-binding protein [K15580]
* CSV91_09005: cobalamin biosynthesis protein CbiM [K02007]
* CSV91_09010: hypothetical protein [K02008]
* CSV91_09015: cobalt ABC transporter [K02006]
* CSV91_05660: cobalt ABC transporter [K16785]
* CSV91_07925: hypothetical protein [K16785]
* CSV91_01345: cobalt ABC transporter [K16785]
* CSV91_03685: teichoic acid ABC transporter ATP-binding protein [K09691; EC 7.5.2.14]
* CSV91_03100: hypothetical protein [K20491]
* CSV91_03095: lantibiotic ABC transporter permease [K20492]
* CSV91_03105: lantibiotic ABC transporter ATP-binding protein [K20490]
* CSV91_04805: cell division protein [K09811]
* ftsE (CSV91_04810): cell division ATP-binding protein FtsE [K09812]
* CSV91_07115: ABC transporter [K18887]
* CSV91_06035: ABC transporter [K18887]
* CSV91_09475: ABC transporter [K18887]
* CSV91_07230: ATP-binding protein [K18887]
* CSV91_07120: ABC transporter [K18888]
* CSV91_06040: multidrug ABC transporter ATP-binding protein [K18888]
* CSV91_07225: sugar ABC transporter ATP-binding protein [K18888]
* CSV91_07285: multidrug ABC transporter ATP-binding protein [K18888]
* CSV91_09480: multidrug ABC transporter ATP-binding protein [K18888]
* CSV91_09860: Msr family ABC-F type ribosomal protection protein [K18231]
